One subsystem of EMBL GEMs Sanguibacteroides justesenii OUH 308042, a genome-scale metabolic model of Sanguibacteroides justesenii OUH 308042: 4 reactions and 3 genes.
The model file names no subsystems; reactions are grouped by the subsystem or pathway that their identifiers have in BiGG, VMH, KEGG or MetaCyc, so a group may be only a fragment of its pathway.

1. Nicotinate-mononucleotide adenylyltransferase, EC 6.3.5.1
   ATP + Deamino-NAD+ + L-Glutamine + H2O → AMP + L-Glutamate + H+ + Nicotinamide adenine dinucleotide + Diphosphate  (cytosol)
   Genes: WP_041504246.1

2. Purine nucleoside phosphorylase, EC 2.4.2.1
   Phosphate + N Ribosylnicotinamide C11H15N2O5 ⇌ H+ + Nicotinamide + Alpha-D-Ribose 1-phosphate  (cytosol)
   Genes: WP_041504181.1 or WP_041505537.1

3. Nucleotide phosphatase, EC 2.4.2.1
   H+ + Nicotinate + Alpha-D-Ribose 1-phosphate → Phosphate + Nicotinate D-ribonucleoside  (cytosol)
   Genes: WP_041505537.1

4. Nicotinate D-ribonucleotide synthase (ATP), EC 2.7.1.173
   ATP + Nicotinate D-ribonucleoside → ADP + H+ + Nicotinate D-ribonucleotide  (cytosol)

Genes: WP_041504246.1, WP_041505537.1, WP_041504181.1

Subsystem: NAD Metabolism